UDP-N-acetyl-alpha-D-glucosamine biosynthesis in Jeotgalibacillus salarius

Class: Nucleotide-sugar biosynthesis. Proteins placed by automatic annotation (unreviewed entries).

Sub-pathway: UDP-N-acetyl-alpha-D-glucosamine from N-acetyl-alpha-D-glucosamine 1-phosphate
Step 1 of 1: UDP-N-acetylglucosamine diphosphorylase (EC 2.7.7.23); glucosamine-1-phosphate N-acetyltransferase (EC 2.3.1.157). Genes: glmU (E2626_15650, A0A4Y8LA41)
  N-acetyl-alpha-D-glucosamine 1-phosphate + UTP + H(+) = UDP-N-acetyl-alpha-D-glucosamine + diphosphate [RHEA:13509]
  alpha-D-glucosamine 1-phosphate + acetyl-CoA = N-acetyl-alpha-D-glucosamine 1-phosphate + CoA + H(+) [RHEA:13725]
